# Inositol phosphate metabolism - Salinicoccus bachuensis
KEGG pathway sbah00562
Organism: Salinicoccus bachuensis (Prokaryotes > Bacteria > Bacilli > Salinicoccus)
The steps and any description are KEGG's general ones. This genome's genes are matched to them by orthology.
Only part of this genome's gene assignments is listed here.
Class: Metabolism > Carbohydrate metabolism

## Reactions
  Glycerone phosphate => D-Glyceraldehyde 3-phosphate. D-Glyceraldehyde 3-phosphate <=> Glycerone phosphate (R01015, EC 5.3.1.1). Catalysed by triosephosphate isomerase (TIM): tpiA (RQP18_02270).
